One subsystem of EMBL GEMs Halomonas jeotgali Hwa, a genome-scale metabolic model of Halomonas jeotgali Hwa: 4 reactions and 3 genes.
The model file names no subsystems; reactions are grouped by the subsystem or pathway that their identifiers have in BiGG, VMH, KEGG or MetaCyc, so a group may be only a fragment of its pathway.

1. FMNH2 dependent monooxygenase
   Reduced FMN + O2 + Taurine => Aminoacetaldehyde + FMN + H+ + H2O + Sulfite  (cytosol)

2. Aminoacetaldehyde oxidation
   Aminoacetaldehyde + H2O + NAD+ => Glycine + 2 H+ + NADH  (cytosol)
   Genes: WP_017431051.1

3. Sulfite reductase (NADPH2), EC 1.8.1.2
   5 H+ + 3 NADPH + Sulfite => 3 H2O + Hydrogen sulfide + 3 NADP+  (cytosol)
   Genes: WP_017429226.1 and WP_017431186.1

4. Metanesulfonate reductase  NADPH2, EC 1.8.2.2
   3 H2O + 3 NADP+ + Methanethiol <=> 4 H+ + Methanesulfonate + 3 NADPH  (cytosol)

Genes: WP_017431051.1, WP_017429226.1, WP_017431186.1

Subsystem: Sulfur metabolism